Organism: Magnusiomyces paraingens. Proteins placed by automatic annotation (unreviewed entries).

Sub-pathway: (S)-dihydroorotate from bicarbonate
Step 2 of 3: aspartate carbamoyltransferase (EC 2.1.3.2); carbamoyl-phosphate synthase (glutamine-hydrolyzing) (EC 6.3.5.5); carbamoyl-phosphate synthase (ammonia) (EC 6.3.4.16); glutaminase (EC 3.5.1.2). Genes: SAPINGB_P004629 (A0A5E8BVM2)
  carbamoyl phosphate + L-aspartate = N-carbamoyl-L-aspartate + phosphate + H(+) [RHEA:20013]
  hydrogencarbonate + L-glutamine + 2 ATP + H2O = carbamoyl phosphate + L-glutamate + 2 ADP + phosphate + 2 H(+) [RHEA:18633]
  hydrogencarbonate + NH4(+) + 2 ATP = carbamoyl phosphate + 2 ADP + phosphate + 2 H(+) [RHEA:18029]
  L-glutamine + H2O = L-glutamate + NH4(+) [RHEA:15889]

Sub-pathway: orotate from (S)-dihydroorotate (quinone route)
Step 1 of 1: dihydroorotate dehydrogenase (quinone) (EC 1.3.5.2). Genes: SAPINGB_P005554 (A0A5E8C2C9)
  (S)-dihydroorotate + a quinone = orotate + a quinol [RHEA:30187]

Sub-pathway: UMP from orotate
Step 2 of 2: orotidine-5'-phosphate decarboxylase (EC 4.1.1.23). Genes: SAPINGB_P004701 (A0A5E8BYH1)
  orotidine 5'-phosphate + H(+) = UMP + CO2 [RHEA:11596]

Not placed at a step:
Other members. Genes: SAPINGB_P000159 (A0A5E8AYP1), SAPINGB_P002721 (A0A5E8BFE7)

Pathway: UMP biosynthesis via de novo pathway (pyrimidine metabolism) in Magnusiomyces paraingens.
